A KEGG organism pathway
Organism: Peromyscus maniculatus bairdii (prairie deer mouse) (Eukaryotes > Animals > Mammals > Rodents)
Projected from a reference pathway through KEGG orthologs, so not all of it need apply to this organism.
Only part of this genome's gene assignments is listed here.

## Interactions and regulation (reference wiring, genes placed by orthology)
* ATP is linked to Rhoa (relation type not given).
* Rhoa indirectly activates Cfl2/Cfl1.
* Potassium cation is linked to the complex of Nlrp3 + 102924842 [PYCARD] (relation type not given).
* The complex of Nlrp3 + 102924842 [PYCARD] activates Il1b.
* 3',5'-Cyclic AMP is linked to Mapk12 group (Mapk12, Mapk11, Mapk13, Mapk14) and Mapk3/Mapk1 (relation type not given).
* Mapk12 group activates Fos/Jun by phosphorylation.
* Mapk3/Mapk1 activates Fos/Jun by phosphorylation.
* The complex of C1r + C1s + C1qa/C1qb activates C2.
* C2 indirectly activates 102910862 [C3] and C5.
* Irf1 induces expression of Il12a/Il12b.
* Irf8 induces expression of Il12a/Il12b.
* Myd88 activates the complex of Irak1 + Irak4.
* The complex of Irak1 + Irak4 activates Traf6.
* Traf6 indirectly activates Mapk12 group and Mapk8/Mapk9/Mapk10 by phosphorylation.
* Traf6 indirectly activates Nfkb1/Rela.
* Mapk8/Mapk9/Mapk10 activates Fos/Jun by phosphorylation.
* Ticam2 activates Ticam1.
* Ticam1 indirectly activates Irf3.
* Gnai3 group (Gnai3, Gnai1, Gnai2, 121821210 [GNAI]) indirectly activates Mapk12 group, Mapk8/Mapk9/Mapk10 and Mapk3/Mapk1 by phosphorylation.
* Nod1 indirectly activates Il1b.
* Il1b indirectly activates Nos2.

## Genes
* C1r (102920669): complement component 1, r subcomponent [K01330; EC 3.4.21.41]
* C1s (102920982): complement component 1, s subcomponent [K01331; EC 3.4.21.42]
* C2 (102911788): complement component 2 [K01332; EC 3.4.21.43]
* Calm3 (102902744): (RefSeq) calmodulin-3 [K02183]
* Calm1 (102911036): (RefSeq) calmodulin-1 [K02183]
* 102911961: calmodulin-like protein 3 [K02183]
* 102913850: uncharacterized protein LOC102913850 [K02183]
* Calm2 (102921473): (RefSeq) calmodulin-2 isoform X3 [K02183]
* Calml4 (102928178): (RefSeq) calmodulin-like protein 4 isoform X2 [K02183]
* Casp3 (102911528): caspase 3 [K02187; EC 3.4.22.56]
* Nfkb1 (102922508): nuclear factor NF-kappa-B p105 subunit [K02580]
* Tnf (102917922): tumor necrosis factor superfamily, member 2 [K03156]
* Traf6 (102907860): TNF receptor-associated factor 6 [K03175; EC 2.3.2.27]
* C1qa (102920722): complement C1q subcomponent subunit A [K03986]
* C1qb (121827419): complement C1q subcomponent subunit B [K03987]
* 102910862: complement C3 isoform X1 [K03990]
* C5 (102918909): complement component 5 [K03994]
* Mapk3 (102904106): (RefSeq) mitogen-activated protein kinase 3 [K04371; EC 2.7.11.24]
* Mapk1 (102918009): (RefSeq) mitogen-activated protein kinase 1 [K04371; EC 2.7.11.24]
* Fos (102918285): proto-oncogene protein c-fos [K04379]
* Cd14 (143269554): monocyte differentiation antigen CD14 [K04391]
* 143269556: monocyte differentiation antigen CD14 [K04391]
* Casp7 (102928703): caspase 7 [K04397; EC 3.4.22.60]
* Mapk8 (102908318): (RefSeq) mitogen-activated protein kinase 8 isoform X1 [K04440; EC 2.7.11.24]
* Mapk9 (102909110): (RefSeq) mitogen-activated protein kinase 9 isoform X1 [K04440; EC 2.7.11.24]
* Mapk10 (102917009): (RefSeq) mitogen-activated protein kinase 10 isoform X2 [K04440; EC 2.7.11.24]
* Mapk12 (102915965): (RefSeq) mitogen-activated protein kinase 12 [K04441; EC 2.7.11.24]
* Mapk11 (102916291): (RefSeq) mitogen-activated protein kinase 11 isoform X7 [K04441; EC 2.7.11.24]
* Mapk13 (102920948): (RefSeq) mitogen-activated protein kinase 13 [K04441; EC 2.7.11.24]
* Mapk14 (102921259): (RefSeq) mitogen-activated protein kinase 14 isoform X2 [K04441; EC 2.7.11.24]
* Jun (102928375): transcription factor AP-1 [K04448]
* Rhoa (102921238): Ras homolog gene family, member A [K04513]
* Il1b (102908066): interleukin 1 beta [K04519]
* Gnai3 (102914228): guanine nucleotide-binding protein G(i) subunit alpha [K04630]
* Gnai1 (102926351): guanine nucleotide-binding protein G(i) subunit alpha [K04630]
* Gnai2 (102928816): guanine nucleotide-binding protein G(i) subunit alpha [K04630]
* 121821210: guanine nucleotide-binding protein G(i) subunit alpha [K04630]
* Myd88 (102920959): myeloid differentiation primary response protein MyD88 [K04729]
* Irak1 (102925638): (RefSeq) interleukin-1 receptor-associated kinase 1 isoform X1 [K04730; EC 2.7.11.1]
* Irak4 (102922961): (RefSeq) interleukin-1 receptor-associated kinase 4 [K04733; EC 2.7.11.1]
* Rela (102921752): transcription factor p65 [K04735]
* Ly96 (102918746): lymphocyte antigen 96 [K05400]
* Tirap (102921543): toll-interleukin 1 receptor (TIR) domain-containing adaptor protein [K05403]
* Il6 (102913228): interleukin 6 [K05405]
* Il12a (102921500): interleukin 12A [K05406]
* Ticam2 (102917627): TRIF-related adaptor molecule [K05409]
* Irf3 (102913108): interferon regulatory factor 3 [K05411]
* Il12b (102908508): interleukin 12B [K05425]
* Il23a (102913111): interleukin 23 subunit alpha [K05426]
* Il10 (102919059): interleukin 10 [K05443]
* Itgb1 (102911717): integrin beta-1 isoform X1 [K05719]
* Cfl2 (102903780): cofilin [K05765]
* Cfl1 (102905901): cofilin [K05765]
* Ticam1 (102905490): toll-like receptor adapter molecule 1 [K05842]
* Itgam (102924220): (RefSeq) integrin alpha-M [K06461]
* Itgb2 (102906339): (RefSeq) integrin beta-2 [K06464]
* Itga5 (102925798): integrin alpha-5 [K06484]
* Nod1 (102905193): nucleotide-binding oligomerization domain-containing protein 1 [K08727]
* Irf1 (102916800): interferon regulatory factor 1 [K09444]
* 102916394: pulmonary surfactant-associated protein A [K10067]
* Irf8 (102922409): interferon regulatory factor 8 [K10155]
* 102924842: apoptosis-associated speck-like protein containing a CARD [K12799]
* Nlrp3 (102904224): NACHT, LRR and PYD domains-containing protein 3 [K12800]
* Nos2 (102910441): nitric-oxide synthase, inducible [K13241; EC 1.14.13.39]

The pathway described above: Pertussis - Peromyscus maniculatus bairdii (prairie deer mouse)
KEGG pathway pmav05133
Class: Human Diseases > Infectious disease: bacterial
